# Protein biosynthesis > aminoacyl-tRNA synthetase activities > proline-tRNA ligase

Organism: Gossypium hirsutum
Source: MapMan bin assignment (PLAZA 5.0)

Genes assigned to this bin (7):
Gohir.A06G209000, Gohir.A12G120000, Gohir.A12G255700, Gohir.D06G151800, Gohir.D06G212000, Gohir.D12G123600, Gohir.D12G257100

Identifier: 17.2.17
Parent bin: Protein biosynthesis > aminoacyl-tRNA synthetase activities
